A KEGG organism pathway
Organism: Vicugna pacos (alpaca) (Eukaryotes > Animals > Mammals > Artiodactyla)
The steps and any description are KEGG's general ones. This genome's genes are matched to them by orthology.

Interactions and regulation (reference wiring, genes placed by orthology):
  Key: -> activation, -| inhibition, => induced expression, =| repressed expression, --- binding, -+- dissociation, ..> indirect effect, -/- lost interaction, ... state change.
  L-Glutamate -> GRM2/GRM3
  GRM2/GRM3 -> GNAI3/GNAI2/GNAI1
  GNAI3/GNAI2/GNAI1 -| ADCY5
  ADCY5 -> 3',5'-Cyclic AMP
  3',5'-Cyclic AMP -> PRKACB/PRKACA
  Dopamine -> DRD1; DRD2
  DRD2 -> GNAI3/GNAI2/GNAI1
  DRD1 -> GNAS/102533381 [GNAS]
  GNAS/102533381 [GNAS] -> ADCY5
  Cocaine (USP) -| SLC6A3
  PRKACB/PRKACA -> CREB1 group (CREB1, ATF2, ATF4, CREB3L3, CREB3L4, CREB3L1, CREB3, CREB3L2, CREB5, ATF6B)
  CREB1 group => PDYN; BDNF
  GPSM1 -| GNAI3/GNAI2/GNAI1
  RGS9 -| GNAI3/GNAI2/GNAI1
  GRIN1 group (GRIN1, GRIN2A, GRIN2B, GRIN2C, GRIN2D, GRIN3A, GRIN3B) --- DLG4
  the complex of JUN + FOSB => GRIA2; NFKB1/RELA; CDK5
  CDK5 -> DLG4 (phosphorylation)

Genes:
  MAOA (102543584): amine oxidase [flavin-containing] A [K00274; EC 1.4.3.4]
  MAOB (102543830): amine oxidase [flavin-containing] B [K00274; EC 1.4.3.4]
  TH (102544796): LOW QUALITY PROTEIN: tyrosine 3-monooxygenase [K00501; EC 1.14.16.2]
  DDC (102538646): aromatic-L-amino-acid decarboxylase [K01593; EC 4.1.1.28, 4.1.1.105]
  CDK5 (102530037): cyclin-dependent-like kinase 5 [K02090; EC 2.7.11.22]
  NFKB1 (102532161): nuclear factor NF-kappa-B p105 subunit isoform X1 [K02580]
  DRD1 (102535792): D(1A) dopamine receptor [K04144]
  DRD2 (102529763): D(2) dopamine receptor isoform X2 [K04145]
  PRKACB (102528179): cAMP-dependent protein kinase catalytic subunit beta isoform X1 [K04345; EC 2.7.11.11]
  PRKACA (102534902): cAMP-dependent protein kinase catalytic subunit alpha [K04345; EC 2.7.11.11]
  BDNF (102532564): LOW QUALITY PROTEIN: brain-derived neurotrophic factor [K04355]
  ATF4 (102531881): cyclic AMP-dependent transcription factor ATF-4 [K04374]
  JUN (102541687): LOW QUALITY PROTEIN: transcription factor AP-1 [K04448]
  ATF2 (102542128): cyclic AMP-dependent transcription factor ATF-2 isoform X1 [K04450]
  GRM2 (102527507): metabotropic glutamate receptor 2 isoform X1 [K04605]
  GRM3 (102534192): metabotropic glutamate receptor 3 [K04606]
  GNAI3 (102525399): guanine nucleotide-binding protein G(i) subunit alpha [K04630]
  GNAI2 (102541755): guanine nucleotide-binding protein G(i) subunit alpha-2 [K04630]
  GNAI1 (102543440): guanine nucleotide-binding protein G(i) subunit alpha-1 isoform X1 [K04630]
  GNAS (102528916): LOW QUALITY PROTEIN: neuroendocrine secretory protein 55 [K04632]
  102533381: LOW QUALITY PROTEIN: guanine nucleotide-binding protein G(s) subunit alpha isoforms XLas [K04632]
  RELA (102540197): transcription factor p65 isoform X1 [K04735]
  SLC6A3 (102539205): solute carrier family 6 (neurotransmitter transporter, dopamine) member 3 [K05036]
  GRIA2 (102542018): glutamate receptor 2 isoform X3 [K05198]
  GRIN1 (102542783): glutamate receptor ionotropic, NMDA 1 [K05208]
  GRIN2A (102528001): glutamate receptor ionotropic, NMDA 2A [K05209]
  GRIN2B (102537026): glutamate receptor ionotropic, NMDA 2B [K05210]
  GRIN2C (102527963): glutamate receptor ionotropic, NMDA 2C [K05211]
  GRIN2D (102532699): glutamate receptor ionotropic, NMDA 2D [K05212]
  GRIN3A (102543122): glutamate receptor ionotropic, NMDA 3A [K05213]
  GRIN3B (102529035): glutamate receptor ionotropic, NMDA 3B [K05214]
  CREB1 (102531048): cyclic AMP-responsive element-binding protein 1 isoform X1 [K05870]
  ADCY5 (102534219): adenylate cyclase type 5 [K08045; EC 4.6.1.1]
  SLC18A1 (102528246): MFS transporter, DHA1 family, solute carrier family 18 (vesicular amine transporter), member A1/2 [K08155]
  SLC18A2 (102534389): MFS transporter, DHA1 family, solute carrier family 18 (vesicular amine transporter), member A1/2 [K08155]
  FOSB (102540579): protein FosB [K09029]
  CREB5 (102540303): cyclic AMP-responsive element-binding protein 5 isoform X5 [K09047]
  CREB3L3 (102534415): cyclic AMP-responsive element-binding protein 3-like protein 3 isoform X1 [K09048]
  CREB3L4 (102534951): cyclic AMP-responsive element-binding protein 3-like protein 4 isoform X1 [K09048]
  CREB3L1 (102538690): cyclic AMP-responsive element-binding protein 3-like protein 1 [K09048]
  CREB3 (102541872): cyclic AMP-responsive element-binding protein 3 [K09048]
  CREB3L2 (102544965): cyclic AMP-responsive element-binding protein 3-like protein 2 [K09048]
  ATF6B (102530505): cyclic AMP-dependent transcription factor ATF-6 beta [K09049]
  DLG4 (102538659): discs large protein 4 [K11828]
  RGS9 (102542664): regulator of G-protein signaling 9 [K13765]
  GPSM1 (102537368): G-protein signaling modulator 1 [K15839]
  PDYN (102536360): proenkephalin-B [K15840]

Name of this pathway: Cocaine addiction - Vicugna pacos (alpaca)
KEGG pathway vpc05030
Class: Human Diseases > Substance dependence
